L-methionine biosynthesis via salvage pathway in Paramuricea clavata

Class: Amino-acid biosynthesis. Proteins placed by automatic annotation (unreviewed entries).

Sub-pathway: L-methionine from S-methyl-5-thio-alpha-D-ribose 1-phosphate
Step 1 of 6: S-methyl-5-thioribose-1-phosphate isomerase (EC 5.3.1.23). Genes: PACLA_8A033895 (A0A7D9HMC5)
  5-(methylsulfanyl)-alpha-D-ribose 1-phosphate = 5-(methylsulfanyl)-D-ribulose 1-phosphate [RHEA:19989]
